Murein Recycling in Kaistia soli DSM 19436
Subsystem of EMBL GEMs Kaistia soli DSM 19436, a genome-scale metabolic model of Kaistia soli DSM 19436. It holds 31 reactions and 28 genes.
The model file names no subsystems; reactions are grouped by the subsystem or pathway that their identifiers have in BiGG, VMH, KEGG or MetaCyc, so a group may be only a fragment of its pathway.

1. Murein D,D-endopeptidase (murein3px4p) (periplasm)
   H2O + Two disacharide linked murein units, tripeptide crosslinked tetrapeptide (A2pm->D-ala) (middle of chain) -> Two linked disacharide tetrapeptide and tripeptide murein units (uncrosslinked, middle of chain)  (periplasm)
   Genes: WP_073053504.1

2. Murein lytic transglycosylase (murein4p3p) (periplasm)
   Two linked disacharide tetrapeptide and tripeptide murein units (uncrosslinked, middle of chain) -> N-Acetyl-D-glucosamine(anhydrous)N-Acetylmuramyl-tripeptide + N-Acetyl-D-glucosamine(anhydrous)N-Acetylmuramyl-tetrapeptide  (periplasm)
   Genes: WP_073052420.1 or WP_073053177.1 or WP_073055172.1 or WP_073056634.1 or WP_073056697.1

3. N-Acetyl-D-glucosamine(anhydrous)N-Acetylmuramyl-tripeptide amidase (periplasm)
   N-Acetyl-D-glucosamine(anhydrous)N-Acetylmuramyl-tripeptide + H2O -> L-alanine-D-glutamate-meso-2,6-diaminoheptanedioate + N-Acetyl-D-glucosamine(anhydrous)N-Acetylmuramic acid  (periplasm)
   Genes: WP_073052468.1 or WP_073055315.1

4. Tripeptide (LalaDgluMdap) transport via ABC system (periplasm)
   ATP [cytosol] + H2O [cytosol] + L-alanine-D-glutamate-meso-2,6-diaminoheptanedioate [periplasm] -> L-alanine-D-glutamate-meso-2,6-diaminoheptanedioate [cytosol] + ADP [cytosol] + H+ [cytosol] + Phosphate [cytosol]
   Genes: (WP_073055992.1 and WP_073056130.1 and WP_073056523.1 and WP_073058564.1 and WP_084526954.1) or (WP_073055992.1 and WP_073056130.1 and WP_073058564.1 and WP_084526954.1 and WP_084527058.1)

5. L-alanyl-gamma-D-glutamyl-meso-diaminopimelate hydrolase
   L-alanine-D-glutamate-meso-2,6-diaminoheptanedioate + H2O -> Meso-2,6-Diaminoheptanedioate + L-alanine-D-glutamate  (cytosol)

6. L-alanyl-gamma-glutamate epimerase, EC 5.1.1.20
   L-alanine-D-glutamate <-> L-alanine-L-glutamate  (cytosol)
   Genes: WP_073055644.1

7. L-alanyl-gamma-L-glutamate peptidase, EC 3.4.13.18
   L-alanine-L-glutamate + H2O -> L-Alanine + L-Glutamate  (cytosol)

8. UDP-N-acetylmuramate:L-alanyl-gamma-D-glutamyl-meso-diaminopimelate ligase
   L-alanine-D-glutamate-meso-2,6-diaminoheptanedioate + ATP + UDP-N-acetylmuramate -> ADP + H+ + Phosphate + UDP-N-acetylmuramoyl-L-alanyl-D-gamma-glutamyl-meso-2,6-diaminopimelate  (cytosol)

9. GlcNAc-anhMurNAc tripeptide transport in via proton symport (periplasm)
   N-Acetyl-D-glucosamine(anhydrous)N-Acetylmuramyl-tripeptide [periplasm] + H+ [periplasm] -> N-Acetyl-D-glucosamine(anhydrous)N-Acetylmuramyl-tripeptide [cytosol] + H+ [cytosol]

10. N-Acetyl-D-glucosamine(anhydrous)N-Acetylmuramyl-tripeptide amidase
   N-Acetyl-D-glucosamine(anhydrous)N-Acetylmuramyl-tripeptide + H2O -> L-alanine-D-glutamate-meso-2,6-diaminoheptanedioate + N-Acetyl-D-glucosamine(anhydrous)N-Acetylmuramic acid  (cytosol)
   Genes: WP_073052419.1 or WP_073052468.1

11. N-Acetyl-D-glucosamine(anhydrous)N-Acetylmuramyl beta -1,4-N-acetylglucosaminidase
   N-Acetyl-D-glucosamine(anhydrous)N-Acetylmuramic acid + H2O -> N-Acetyl-D-glucosamine + 1,6-anhydrous-N-Acetylmuramate  (cytosol)
   Genes: WP_073055121.1

12. N-acetylglucosamine kinase, EC 2.7.1.59
   N-Acetyl-D-glucosamine + ATP -> N-Acetyl-D-glucosamine 6-phosphate + ADP + H+  (cytosol)
   Genes: WP_073052394.1

13. 1,6-anhydrous-N-Acetylmuramate kinase
   1,6-anhydrous-N-Acetylmuramate + ATP + H2O -> N-acetylmuramate 6-phosphate + ADP + H+  (cytosol)
   Genes: WP_073055286.1

14. N-Acetyl-D-glucosamine(anhydrous)N-Acetylmuramyl-tripeptide beta -1,4-N-acetylglucosaminidase
   N-Acetyl-D-glucosamine(anhydrous)N-Acetylmuramyl-tripeptide + H2O -> N-Acetyl-D-glucosamine + 1,6-anhydrous-N-Acetylmuramyl-tripeptide  (cytosol)
   Genes: WP_073055121.1

15. Anhydrous-N-Acetylmuramyl-tripeptide amidase
   1,6-anhydrous-N-Acetylmuramyl-tripeptide + H2O -> L-alanine-D-glutamate-meso-2,6-diaminoheptanedioate + 1,6-anhydrous-N-Acetylmuramate  (cytosol)
   Genes: WP_073052419.1 or WP_073052468.1

16. N-Acetyl-D-glucosamine(anhydrous)N-Acetylmuramyl-tetrapeptide amidase (periplasm)
   N-Acetyl-D-glucosamine(anhydrous)N-Acetylmuramyl-tetrapeptide + H2O -> L-alanine-D-glutamate-meso-2,6-diaminoheptanedioate-D-alanine + N-Acetyl-D-glucosamine(anhydrous)N-Acetylmuramic acid  (periplasm)
   Genes: WP_073052468.1 or WP_073055315.1

17. Tetrapeptide (LalaDgluMdapDala) transport via ABC system (periplasm)
   ATP [cytosol] + H2O [cytosol] + L-alanine-D-glutamate-meso-2,6-diaminoheptanedioate-D-alanine [periplasm] -> L-alanine-D-glutamate-meso-2,6-diaminoheptanedioate-D-alanine [cytosol] + ADP [cytosol] + H+ [cytosol] + Phosphate [cytosol]
   Genes: (WP_073055992.1 and WP_073056124.1 and WP_073056130.1 and WP_073056523.1 and WP_073058564.1) or (WP_073055992.1 and WP_073056124.1 and WP_073056130.1 and WP_073058564.1 and WP_084527058.1) or (WP_073055992.1 and WP_073056130.1 and WP_073056523.1 and WP_073058564.1 and WP_084527937.1) or (WP_073055992.1 and WP_073056130.1 and WP_073058564.1 and WP_084527058.1 and WP_084527937.1)

18. Tetrapeptide L,D-carboxypeptidase
   L-alanine-D-glutamate-meso-2,6-diaminoheptanedioate-D-alanine + H2O -> L-alanine-D-glutamate-meso-2,6-diaminoheptanedioate + D-Alanine  (cytosol)

19. GlcNAc-anhMurNAc tetrapeptide transport in via proton symport (periplasm)
   N-Acetyl-D-glucosamine(anhydrous)N-Acetylmuramyl-tetrapeptide [periplasm] + H+ [periplasm] -> N-Acetyl-D-glucosamine(anhydrous)N-Acetylmuramyl-tetrapeptide [cytosol] + H+ [cytosol]

20. N-Acetyl-D-glucosamine(anhydrous)N-Acetylmuramyl-tetrapeptide amidase
   N-Acetyl-D-glucosamine(anhydrous)N-Acetylmuramyl-tetrapeptide + H2O -> L-alanine-D-glutamate-meso-2,6-diaminoheptanedioate-D-alanine + N-Acetyl-D-glucosamine(anhydrous)N-Acetylmuramic acid  (cytosol)
   Genes: WP_073052419.1 or WP_073052468.1

21. N-Acetyl-D-glucosamine(anhydrous)N-Acetylmuramyl-tetrapeptide L,D-carboxypeptidase
   N-Acetyl-D-glucosamine(anhydrous)N-Acetylmuramyl-tetrapeptide + H2O -> D-Alanine + N-Acetyl-D-glucosamine(anhydrous)N-Acetylmuramyl-tripeptide  (cytosol)

22. N-Acetyl-D-glucosamine(anhydrous)N-Acetylmuramyl-tetrapeptide beta -1,4-N-acetylglucosaminidase
   N-Acetyl-D-glucosamine(anhydrous)N-Acetylmuramyl-tetrapeptide + H2O -> N-Acetyl-D-glucosamine + 1,6-anhydrous-N-Acetylmuramyl-tetrapeptide  (cytosol)
   Genes: WP_073055121.1

23. Anhydrous-N-Acetylmuramyl-tetrapeptide amidase
   1,6-anhydrous-N-Acetylmuramyl-tetrapeptide + H2O -> L-alanine-D-glutamate-meso-2,6-diaminoheptanedioate-D-alanine + 1,6-anhydrous-N-Acetylmuramate  (cytosol)
   Genes: WP_073052419.1 or WP_073052468.1

24. Murein D,D-endopeptidase (murein5px4p) (periplasm)
   H2O + Two disacharide linked murein units, pentapeptide crosslinked tetrapeptide (A2pm->D-ala) (middle of chain) -> Two linked disacharide pentapeptide and tetrapeptide murein units (uncrosslinked, middle of chain)  (periplasm)
   Genes: WP_073053504.1

25. Murein D,D-endopeptidase (murein4px4px4p) (periplasm)
   H2O + Three disacharide linked murein units (tetrapeptide crosslinked tetrapeptide (A2pm->D-ala) & tetrapeptide corsslinked tetrapeptide (A2pm->D-ala)) (middle of chain) -> Three disacharide linked murein units (tetrapeptide crosslinked tetrapeptide (A2pm->D-ala), one uncrosslinked tetrapaptide) (middle of chain)  (periplasm)
   Genes: WP_073053504.1

26. Murein lytic transglycosylase (murein4px4p4p) (periplasm)
   Three disacharide linked murein units (tetrapeptide crosslinked tetrapeptide (A2pm->D-ala), one uncrosslinked tetrapaptide) (middle of chain) -> N-Acetyl-D-glucosamine(anhydrous)N-Acetylmuramyl-tetrapeptide + Two disacharide linked murein units, tetrapeptide corsslinked tetrapeptide (A2pm->D-ala) (middle of chain)  (periplasm)
   Genes: WP_073052420.1 or WP_073053177.1 or WP_073055172.1 or WP_073056634.1 or WP_073056697.1

27. Murein D,D-endopeptidase (murein4px4p) (periplasm)
   H2O + Two disacharide linked murein units, tetrapeptide corsslinked tetrapeptide (A2pm->D-ala) (middle of chain) -> Two linked disacharide tetrapeptide murein units (uncrosslinked, middle of chain)  (periplasm)
   Genes: WP_073053504.1

28. Murein lytic transglycosylase (murein4p4p) (periplasm)
   Two linked disacharide tetrapeptide murein units (uncrosslinked, middle of chain) -> 2 N-Acetyl-D-glucosamine(anhydrous)N-Acetylmuramyl-tetrapeptide  (periplasm)
   Genes: WP_073052420.1 or WP_073053177.1 or WP_073055172.1 or WP_073056634.1 or WP_073056697.1

29. Murein L,D-endopeptidase (murein3px3p) (periplasm)
   H2O + Two disacharide linked murein units, tripeptide crosslinked tripeptide (A2pm->A2pm) (middle of chain) -> Two linked disacharide tripeptide murein units (uncrosslinked, middle of chain)  (periplasm)
   Genes: WP_073051523.1 or WP_073051524.1 or WP_073053277.1 or WP_084527222.1 or WP_084527461.1 or WP_084527478.1 or WP_084527480.1

30. Murein lytic transglycosylase (murein3p3p) (periplasm)
   Two linked disacharide tripeptide murein units (uncrosslinked, middle of chain) -> 2 N-Acetyl-D-glucosamine(anhydrous)N-Acetylmuramyl-tripeptide  (periplasm)
   Genes: WP_073052420.1 or WP_073053177.1 or WP_073055172.1 or WP_073056634.1 or WP_073056697.1

31. Murein L,D-endopeptidase (murein5px3p) (periplasm)
   H2O + Two disacharide linked murein units, pentapeptide corsslinked tripeptide (A2pm->A2pm) (middle of chain) -> Two linked disacharide pentapeptide and tripeptide murein units (uncrosslinked, middle of chain)  (periplasm)
   Genes: WP_073051523.1 or WP_073051524.1 or WP_073053277.1 or WP_084527222.1 or WP_084527461.1 or WP_084527478.1 or WP_084527480.1

Genes: WP_073055992.1, WP_073056130.1, WP_073056523.1, WP_073058564.1, WP_084526954.1, WP_084527058.1, WP_073056124.1, WP_084527937.1, WP_073052394.1, WP_073052419.1, WP_073052468.1, WP_073055315.1, WP_073055121.1, WP_073055644.1, WP_073055286.1, WP_073053504.1, WP_073051523.1, WP_073051524.1, WP_073053277.1, WP_084527222.1, WP_084527461.1, WP_084527478.1, WP_084527480.1, WP_073052420.1, WP_073053177.1, WP_073055172.1, WP_073056634.1, WP_073056697.1